Organism: Cucumis sativus
Source: PlantRegMap
Method: promoter scan with the factor's binding motif, no further support

Genes with the motif in their promoter (327):
Cucsa.135500 Cucsa.099700 Cucsa.066050 Cucsa.110030 Cucsa.058450 Cucsa.050070 Cucsa.188600 Cucsa.090080 Cucsa.101900 Cucsa.212480 Cucsa.385380 Cucsa.109840 Cucsa.116710 Cucsa.391520 Cucsa.142870 Cucsa.183300 Cucsa.151830 Cucsa.138700 Cucsa.149770 Cucsa.140540 Cucsa.150130 Cucsa.010980 Cucsa.280860 Cucsa.322060 Cucsa.039300
Cucsa.160640 Cucsa.088950 Cucsa.135760 Cucsa.048020 Cucsa.065720 Cucsa.219020 Cucsa.045180 Cucsa.365450 Cucsa.148170 Cucsa.385620 Cucsa.090510 Cucsa.045810 Cucsa.200430 Cucsa.174570 Cucsa.128820 Cucsa.097540 Cucsa.167550 Cucsa.178110 Cucsa.374340 Cucsa.024040 Cucsa.302950 Cucsa.128060 Cucsa.249350 Cucsa.346010 Cucsa.093850
Cucsa.290260 Cucsa.046410 Cucsa.303270 Cucsa.213140 Cucsa.151950 Cucsa.073350 Cucsa.349180 Cucsa.118380 Cucsa.348540 Cucsa.332440 Cucsa.060090 Cucsa.189300 Cucsa.161970 Cucsa.342150 Cucsa.032850 Cucsa.370460 Cucsa.129100 Cucsa.148060 Cucsa.198050 Cucsa.012690 Cucsa.383330 Cucsa.320160 Cucsa.281470 Cucsa.096090 Cucsa.388170
Cucsa.152710 Cucsa.144100 Cucsa.240570 Cucsa.151350 Cucsa.258640 Cucsa.254240 Cucsa.084660 Cucsa.242930 Cucsa.103010 Cucsa.046140 Cucsa.048000 Cucsa.032640 Cucsa.158030 Cucsa.309460 Cucsa.126970 Cucsa.252130 Cucsa.178540 Cucsa.099260 Cucsa.251050 Cucsa.172270 Cucsa.285850 Cucsa.259300 Cucsa.167430 Cucsa.236900 Cucsa.004630
Cucsa.240710 Cucsa.240760 Cucsa.158570 Cucsa.273140 Cucsa.362190 Cucsa.114230 Cucsa.094620 Cucsa.339000 Cucsa.338210 Cucsa.308810 Cucsa.181910 Cucsa.165010 Cucsa.102230 Cucsa.219810 Cucsa.066820 Cucsa.169890 Cucsa.310830 Cucsa.197530 Cucsa.265900 Cucsa.219340 Cucsa.338890 Cucsa.105430 Cucsa.316820 Cucsa.340610 Cucsa.034810
Cucsa.341240 Cucsa.325740 Cucsa.161660 Cucsa.179900 Cucsa.358980 Cucsa.254590 Cucsa.136760 Cucsa.218400 Cucsa.367300 Cucsa.124170 Cucsa.139100 Cucsa.043950 Cucsa.142130 Cucsa.031480 Cucsa.130350 Cucsa.084860 Cucsa.283570 Cucsa.006220 Cucsa.179780 Cucsa.047010 Cucsa.284250 Cucsa.104510 Cucsa.259620 Cucsa.212460 Cucsa.291530
Cucsa.144120 Cucsa.097520 Cucsa.365370 Cucsa.096260 Cucsa.029870 Cucsa.128110 Cucsa.339560 Cucsa.045800 Cucsa.321270 Cucsa.395780 Cucsa.395510 Cucsa.047610 Cucsa.091770 Cucsa.076230 Cucsa.378180 Cucsa.089440 Cucsa.124990 Cucsa.366880 Cucsa.137720 Cucsa.023000 Cucsa.345820 Cucsa.311050 Cucsa.370370 Cucsa.058660 Cucsa.360090
Cucsa.083520 Cucsa.104610 Cucsa.359530 Cucsa.048430 Cucsa.339170 Cucsa.245590 Cucsa.049580 Cucsa.047130 Cucsa.364360 Cucsa.388220 Cucsa.066480 Cucsa.285400 Cucsa.241970 Cucsa.045220 Cucsa.105570 Cucsa.135350 Cucsa.046750 Cucsa.011460 Cucsa.252660 Cucsa.075880 Cucsa.248380 Cucsa.200330 Cucsa.106710 Cucsa.175580 Cucsa.235650
Cucsa.302480 Cucsa.140740 Cucsa.104990 Cucsa.000260 Cucsa.129590 Cucsa.196330 Cucsa.124800 Cucsa.319340 Cucsa.045370 Cucsa.256630 Cucsa.165930 Cucsa.353930 Cucsa.236610 Cucsa.275570 Cucsa.322300 Cucsa.348950 Cucsa.386090 Cucsa.366850 Cucsa.104690 Cucsa.006940 Cucsa.259150 Cucsa.124710 Cucsa.025240 Cucsa.118220 Cucsa.125750
Cucsa.338180 Cucsa.005530 Cucsa.165390 Cucsa.343160 Cucsa.175740 Cucsa.252040 Cucsa.027640 Cucsa.100880 Cucsa.153180 Cucsa.302850 Cucsa.218250 Cucsa.083540 Cucsa.177320 Cucsa.078480 Cucsa.303990 Cucsa.124860 Cucsa.196230 Cucsa.010840 Cucsa.348550 Cucsa.232660 Cucsa.175660 Cucsa.087560 Cucsa.067220 Cucsa.273580 Cucsa.242090
Cucsa.257250 Cucsa.256450 Cucsa.031860 Cucsa.058090 Cucsa.167420 Cucsa.078490 Cucsa.391960 Cucsa.059760 Cucsa.207420 Cucsa.248280 Cucsa.160830 Cucsa.257310 Cucsa.056520 Cucsa.365090 Cucsa.316830 Cucsa.202530 Cucsa.095500 Cucsa.069210 Cucsa.126240 Cucsa.244290 Cucsa.271090 Cucsa.245840 Cucsa.027720 Cucsa.103360 Cucsa.130280
Cucsa.220200 Cucsa.125360 Cucsa.078030 Cucsa.321920 Cucsa.330580 Cucsa.092380 Cucsa.067050 Cucsa.112850 Cucsa.183400 Cucsa.367920 Cucsa.283520 Cucsa.195740 Cucsa.237450 Cucsa.197790 Cucsa.004230 Cucsa.240450 Cucsa.112870 Cucsa.275350 Cucsa.050250 Cucsa.134610 Cucsa.339640 Cucsa.250050 Cucsa.273840 Cucsa.356420 Cucsa.103890
Cucsa.238040 Cucsa.349710 Cucsa.132910 Cucsa.022890 Cucsa.352300 Cucsa.321800 Cucsa.195710 Cucsa.236460 Cucsa.353920 Cucsa.213110 Cucsa.053440 Cucsa.105550 Cucsa.394270 Cucsa.345790 Cucsa.169050 Cucsa.057950 Cucsa.054670 Cucsa.111990 Cucsa.063220 Cucsa.374390 Cucsa.310930 Cucsa.127370 Cucsa.311720 Cucsa.149490 Cucsa.192960
Cucsa.025170 Cucsa.132620

Regulon: Cucsa.013870 targets
